# DNA damage response > DNA damage sensing and signalling > DNA damage checkpoint activation > ATR-ATRIP DNA damage sensor complex > kinase component ATR

Organism: Spirodela polyrhiza
Source: MapMan bin assignment (PLAZA 5.0)

Genes assigned to this bin (1):
- Spipo16G0016600

Identifier: 14.1.3.1.1
Parent bin: DNA damage response > DNA damage sensing and signalling > DNA damage checkpoint activation > ATR-ATRIP DNA damage sensor complex
